A KEGG organism pathway
Organism: Nocardia yunnanensis (Prokaryotes > Bacteria > Actinomycetota > Nocardia)
Projected from a reference pathway through KEGG orthologs, so not all of it need apply to this organism.

## Reaction sequence 1
Step 1: 5-Phospho-alpha-D-ribose 1-diphosphate + L-Glutamine => 5-Phosphoribosylamine. 5-Phosphoribosylamine + Diphosphate + L-Glutamate <=> L-Glutamine + 5-Phospho-alpha-D-ribose 1-diphosphate + H2O (R01072, EC 2.4.2.14). Catalysed by amidophosphoribosyltransferase: D7D52_04990.
Step 2: 5-Phosphoribosylamine => 5'-Phosphoribosylglycinamide. ATP + 5-Phosphoribosylamine + Glycine <=> ADP + Orthophosphate + 5'-Phosphoribosylglycinamide (R04144, EC 6.3.4.13). Catalysed by phosphoribosylamine---glycine ligase: purD (D7D52_04855).
Step 3: 5'-Phosphoribosylglycinamide => 5'-Phosphoribosyl-N-formylglycinamide. 10-Formyltetrahydrofolate + 5'-Phosphoribosylglycinamide <=> Tetrahydrofolate + 5'-Phosphoribosyl-N-formylglycinamide (R04325, EC 2.1.2.2). Catalysed by phosphoribosylglycinamide formyltransferase 1: D7D52_03095.
Step 4: 5'-Phosphoribosyl-N-formylglycinamide => 2-(Formamido)-N1-(5'-phosphoribosyl)acetamidine. ATP + 5'-Phosphoribosyl-N-formylglycinamide + L-Glutamine + H2O <=> ADP + Orthophosphate + 2-(Formamido)-N1-(5'-phosphoribosyl)acetamidine + L-Glutamate (R04463, EC 6.3.5.3). Catalysed by phosphoribosylformylglycinamidine synthase subunit PurS: purS (D7D52_04930); phosphoribosylformylglycinamidine synthase subunit PurQ / glutaminase: purQ (D7D52_04935); phosphoribosylformylglycinamidine synthase subunit PurL: purL (D7D52_04960).
Step 5: 2-(Formamido)-N1-(5'-phosphoribosyl)acetamidine => Aminoimidazole ribotide. ATP + 2-(Formamido)-N1-(5'-phosphoribosyl)acetamidine <=> ADP + Orthophosphate + Aminoimidazole ribotide (R04208, EC 6.3.3.1). Catalysed by phosphoribosylformylglycinamidine cyclo-ligase: D7D52_05020.
Step 6: Aminoimidazole ribotide => 5-Carboxyamino-1-(5-phospho-D-ribosyl)imidazole. ATP + Aminoimidazole ribotide + HCO3- <=> ADP + Orthophosphate + 5-Carboxyamino-1-(5-phospho-D-ribosyl)imidazole (R07404, EC 6.3.4.18). Catalysed by 5-(carboxyamino)imidazole ribonucleotide synthase: D7D52_15375.
Step 7: 5-Carboxyamino-1-(5-phospho-D-ribosyl)imidazole <=> 1-(5-Phospho-D-ribosyl)-5-amino-4-imidazolecarboxylate (R07405, EC 5.4.99.18). Catalysed by 5-(carboxyamino)imidazole ribonucleotide mutase: purE (D7D52_15370).
Step 8: 1-(5-Phospho-D-ribosyl)-5-amino-4-imidazolecarboxylate <=> 1-(5'-Phosphoribosyl)-5-amino-4-(N-succinocarboxamide)-imidazole. ATP + 1-(5-Phospho-D-ribosyl)-5-amino-4-imidazolecarboxylate + L-Aspartate <=> ADP + Orthophosphate + 1-(5'-Phosphoribosyl)-5-amino-4-(N-succinocarboxamide)-imidazole (R04591, EC 6.3.2.6). Catalysed by phosphoribosylaminoimidazole-succinocarboxamide synthase: D7D52_26770.
Step 9: 1-(5'-Phosphoribosyl)-5-amino-4-(N-succinocarboxamide)-imidazole <=> 1-(5'-Phosphoribosyl)-5-amino-4-imidazolecarboxamide. 1-(5'-Phosphoribosyl)-5-amino-4-(N-succinocarboxamide)-imidazole <=> Fumarate + 1-(5'-Phosphoribosyl)-5-amino-4-imidazolecarboxamide (R04559, EC 4.3.2.2). Catalysed by adenylosuccinate lyase: D7D52_04875.
Step 10: 1-(5'-Phosphoribosyl)-5-amino-4-imidazolecarboxamide => 1-(5'-Phosphoribosyl)-5-formamido-4-imidazolecarboxamide. 10-Formyltetrahydrofolate + 1-(5'-Phosphoribosyl)-5-amino-4-imidazolecarboxamide <=> Tetrahydrofolate + 1-(5'-Phosphoribosyl)-5-formamido-4-imidazolecarboxamide (R04560, EC 2.1.2.3). Catalysed by phosphoribosylaminoimidazolecarboxamide formyltransferase / IMP cyclohydrolase: purH (D7D52_03090).
Step 11: 1-(5'-Phosphoribosyl)-5-formamido-4-imidazolecarboxamide <=> IMP. IMP + H2O <=> 1-(5'-Phosphoribosyl)-5-formamido-4-imidazolecarboxamide (R01127, EC 3.5.4.10). Catalysed by phosphoribosylaminoimidazolecarboxamide formyltransferase / IMP cyclohydrolase: purH.

## Reaction sequence 2
Step 1: Xanthine => Urate. Xanthine + NAD+ + H2O <=> Urate + NADH + H+ (R02103, EC 1.17.1.4). Catalysed by xanthine dehydrogenase small subunit: D7D52_02835; xanthine dehydrogenase large subunit: xdhB (D7D52_02830).
Step 2: Urate => 5-Hydroxyisourate. Urate + Oxygen + H2O <=> 5-Hydroxyisourate + Hydrogen peroxide (R02106, EC 1.7.3.3). Catalysed by urate oxidase: pucL (D7D52_09265), pucL (D7D52_32570).
Step 3: 5-Hydroxyisourate => 5-Hydroxy-2-oxo-4-ureido-2,5-dihydro-1H-imidazole-5-carboxylate. 5-Hydroxyisourate + H2O <=> 5-Hydroxy-2-oxo-4-ureido-2,5-dihydro-1H-imidazole-5-carboxylate (R06601, EC 3.5.2.17). Catalysed by 5-hydroxyisourate hydrolase: uraH (D7D52_32565).
Step 4: 5-Hydroxy-2-oxo-4-ureido-2,5-dihydro-1H-imidazole-5-carboxylate => (S)-Allantoin. 5-Hydroxy-2-oxo-4-ureido-2,5-dihydro-1H-imidazole-5-carboxylate <=> (S)-Allantoin + CO2 (R06604, EC 4.1.1.97). Catalysed by 2-oxo-4-hydroxy-4-carboxy-5-ureidoimidazoline decarboxylase: D7D52_03995, uraD (D7D52_32560), uraD (D7D52_35625).
Step 5: (S)-Allantoin <=> Allantoate. (S)-Allantoin + H2O <=> Allantoate (R02425, EC 3.5.2.5). Catalysed by allantoinase: D7D52_18380; allantoinase: puuE (D7D52_29465).
Step 6: Allantoate <=> Urea. Allantoate + H2O <=> (S)-Ureidoglycolate + Urea (R02422, EC 3.5.3.4). Catalysed by allantoicase: D7D52_36995.

## Reaction sequence 3 (genes listed for only part of it)
Step 1: AMP => IMP. Reaction R00181. No gene is listed for this step.
Step 2: IMP => Inosine. IMP + H2O <=> Inosine + Orthophosphate (R01126, EC 3.1.3.5). Catalysed by 5'-nucleotidase: D7D52_30450; 5'-nucleotidase: D7D52_29085.
Step 3: From the substrate of step 1: AMP => Adenosine. AMP + H2O <=> Adenosine + Orthophosphate (R00183, EC 3.1.3.5). Catalysed by 5'-nucleotidase: D7D52_30450; 5'-nucleotidase: D7D52_29085.
Step 4: Adenosine => Inosine. Adenosine + H2O <=> Inosine + Ammonia (R01560, EC 3.5.4.4). Catalysed by adenosine deaminase: D7D52_15610; purine-nucleoside/S-methyl-5'-thioadenosine phosphorylase / adenosine deaminase: pgeF (D7D52_19030).
Step 5: Inosine <=> Hypoxanthine. Inosine + Orthophosphate <=> Hypoxanthine + alpha-D-Ribose 1-phosphate (R01863, EC 2.4.2.1). Catalysed by purine-nucleoside phosphorylase: D7D52_15570; purine-nucleoside/S-methyl-5'-thioadenosine phosphorylase / adenosine deaminase: pgeF; purine/pyrimidine-nucleoside phosphorylase: D7D52_11390.
Step 6: Hypoxanthine => Xanthine. Hypoxanthine + NAD+ + H2O <=> Xanthine + NADH + H+ (R01768, EC 1.17.1.4). Catalysed by xanthine dehydrogenase small subunit: D7D52_02835; xanthine dehydrogenase large subunit: xdhB.
Step 7: Xanthine => Urate. Reaction R02103 (D7D52_02835, xdhB), as in step 1 of reaction sequence 2.

## Reaction sequence 4
Step 1: IMP => Xanthosine 5'-phosphate. IMP + NAD+ + H2O <=> Xanthosine 5'-phosphate + NADH + H+ (R01130, EC 1.1.1.205). Catalysed by IMP dehydrogenase: D7D52_16010, guaB (D7D52_16015).
Step 2: Xanthosine 5'-phosphate => GMP. ATP + Xanthosine 5'-phosphate + Ammonia <=> AMP + Diphosphate + GMP (R01230, EC 6.3.5.2). Catalysed by GMP synthase (glutamine-hydrolysing): D7D52_16000, D7D52_24590. Alternatively: ATP + Xanthosine 5'-phosphate + L-Glutamine + H2O <=> AMP + Diphosphate + GMP + L-Glutamate (R01231, EC 6.3.5.2). Catalysed by GMP synthase (glutamine-hydrolysing): D7D52_16000, D7D52_24590.
Step 3: GMP <=> GDP. ATP + GMP <=> ADP + GDP (R00332, EC 2.7.4.8). Catalysed by guanylate kinase: D7D52_11865.
Step 4: GDP <=> GTP. ATP + GDP <=> ADP + GTP (R00330, EC 2.7.4.6). Catalysed by nucleoside-diphosphate kinase: D7D52_09820.

## Reaction sequence 5
Step 1: IMP => N6-(1,2-Dicarboxyethyl)-AMP. GTP + IMP + L-Aspartate <=> GDP + Orthophosphate + N6-(1,2-Dicarboxyethyl)-AMP (R01135, EC 6.3.4.4). Catalysed by adenylosuccinate synthase: D7D52_11740, D7D52_31225.
Step 2: N6-(1,2-Dicarboxyethyl)-AMP => AMP. N6-(1,2-Dicarboxyethyl)-AMP <=> Fumarate + AMP (R01083, EC 4.3.2.2). Catalysed by adenylosuccinate lyase: D7D52_04875.
Step 3: AMP <=> ADP. ATP + AMP <=> 2 ADP (R00127, EC 2.7.4.3). Catalysed by adenylate kinase: D7D52_19580, D7D52_28165.
Step 4: ADP <=> ATP. ATP + NDP <=> ADP + Nucleoside triphosphate (R00331, EC 2.7.4.6). Catalysed by nucleoside-diphosphate kinase: D7D52_09820.

## Reaction sequence 6
Step 1: ADP => dADP. dADP + Thioredoxin disulfide + H2O <=> Thioredoxin + ADP (R02017, EC 1.17.4.1). Catalysed by ribonucleoside-diphosphate reductase alpha chain: nrdE (D7D52_09175); ribonucleoside-diphosphate reductase beta chain: nrdF (D7D52_09125).
Step 2: dADP <=> dATP. ATP + dADP <=> ADP + dATP (R01137, EC 2.7.4.6). Catalysed by nucleoside-diphosphate kinase: D7D52_09820.
Step 3: New starting compound: GDP => dGDP. dGDP + Thioredoxin disulfide + H2O <=> GDP + Thioredoxin (R02019, EC 1.17.4.1). Catalysed by ribonucleoside-diphosphate reductase alpha chain: nrdE; ribonucleoside-diphosphate reductase beta chain: nrdF.
Step 4: dGDP <=> dGTP. ATP + dGDP <=> ADP + dGTP (R01857, EC 2.7.4.6). Catalysed by nucleoside-diphosphate kinase: D7D52_09820.
Step 5: New starting compound: CDP => dCDP. dCDP + Thioredoxin disulfide + H2O <=> Thioredoxin + CDP (R02024, EC 1.17.4.1). Catalysed by ribonucleoside-diphosphate reductase alpha chain: nrdE; ribonucleoside-diphosphate reductase beta chain: nrdF.
Step 6: dCDP => dCTP. ATP + dCDP <=> ADP + dCTP (R02326, EC 2.7.4.6). Catalysed by nucleoside-diphosphate kinase: D7D52_09820.
Step 7: New starting compound: UDP => dUDP. dUDP + Thioredoxin disulfide + H2O <=> Thioredoxin + UDP (R02018, EC 1.17.4.1). Catalysed by ribonucleoside-diphosphate reductase alpha chain: nrdE; ribonucleoside-diphosphate reductase beta chain: nrdF.
Step 8: dUDP => dUTP. ATP + dUDP <=> ADP + dUTP (R02331, EC 2.7.4.6). Catalysed by nucleoside-diphosphate kinase: D7D52_09820.

## Reaction sequence 7 (genes listed for only part of it)
Step 1: GMP => Guanosine. GMP + H2O <=> Guanosine + Orthophosphate (R01227, EC 3.1.3.5). Catalysed by 5'-nucleotidase: D7D52_30450; 5'-nucleotidase: D7D52_29085.
Step 2: Guanosine <=> Guanine. Guanosine + Orthophosphate <=> Guanine + alpha-D-Ribose 1-phosphate (R02147, EC 2.4.2.1). Catalysed by purine-nucleoside phosphorylase: D7D52_15570; purine-nucleoside/S-methyl-5'-thioadenosine phosphorylase / adenosine deaminase: pgeF; purine/pyrimidine-nucleoside phosphorylase: D7D52_11390.
Step 3: Guanine => Xanthine. Reaction R01676. No gene is listed for this step.
Step 4: Xanthine => Urate. Reaction R02103 (D7D52_02835, xdhB), as in step 1 of reaction sequence 2.

## Further reactions
D-Ribose 5-phosphate => 5-Phospho-alpha-D-ribose 1-diphosphate. ATP + D-Ribose 5-phosphate <=> AMP + 5-Phospho-alpha-D-ribose 1-diphosphate (R01049, EC 2.7.6.1). Catalysed by ribose-phosphate pyrophosphokinase: D7D52_02380.
1-(5'-Phosphoribosyl)-5-amino-4-imidazolecarboxamide <=> 5-Amino-4-imidazolecarboxyamide. 1-(5'-Phosphoribosyl)-5-amino-4-imidazolecarboxamide + Diphosphate <=> 5-Amino-4-imidazolecarboxyamide + 5-Phospho-alpha-D-ribose 1-diphosphate (R04378, EC 2.4.2.7). Catalysed by adenine phosphoribosyltransferase: D7D52_11350.
Hypoxanthine => IMP. IMP + Diphosphate <=> Hypoxanthine + 5-Phospho-alpha-D-ribose 1-diphosphate (R01132, EC 2.4.2.8). Catalysed by hypoxanthine phosphoribosyltransferase: hpt (D7D52_04030).
Adenine <=> Deoxyadenosine. Deoxyadenosine + Orthophosphate <=> Adenine + 2-Deoxy-D-ribose 1-phosphate (R02557, EC 2.4.2.1). Catalysed by purine-nucleoside phosphorylase: D7D52_15570.
dAMP <=> dADP. ATP + dAMP <=> ADP + dADP (R01547, EC 2.7.4.3). Catalysed by adenylate kinase: D7D52_19580, D7D52_28165.
dAMP <=> Deoxyadenosine. dAMP + H2O <=> Deoxyadenosine + Orthophosphate (R02088, EC 3.1.3.5). Catalysed by 5'-nucleotidase: D7D52_30450; 5'-nucleotidase: D7D52_29085.
Deoxyadenosine => Deoxyinosine. Deoxyadenosine + H2O <=> Deoxyinosine + Ammonia (R02556, EC 3.5.4.4). Catalysed by adenosine deaminase: D7D52_15610.
Deoxyinosine <=> Hypoxanthine. Deoxyinosine + Orthophosphate <=> Hypoxanthine + 2-Deoxy-D-ribose 1-phosphate (R02748, EC 2.4.2.1). Catalysed by purine-nucleoside phosphorylase: D7D52_15570.
AMP <=> Adenine. AMP + Diphosphate <=> Adenine + 5-Phospho-alpha-D-ribose 1-diphosphate (R00190, EC 2.4.2.7). Catalysed by adenine phosphoribosyltransferase: D7D52_11350.
Inosine => Hypoxanthine. Inosine + H2O <=> Hypoxanthine + D-Ribose (R01770, EC 3.2.2.1). Catalysed by purine nucleosidase: D7D52_17735.
Adenosine <=> AMP. ATP + Adenosine <=> ADP + AMP (R00185, EC 2.7.1.20). Catalysed by adenosine kinase: D7D52_18510.
Adenosine => Adenine. Adenosine + H2O <=> Adenine + D-Ribose (R01245, EC 3.2.2.1). Catalysed by purine nucleosidase: D7D52_17735.
Adenosine <=> Adenine. Adenosine + Orthophosphate <=> Adenine + alpha-D-Ribose 1-phosphate (R01561, EC 2.4.2.1). Catalysed by purine-nucleoside phosphorylase: D7D52_15570; purine-nucleoside/S-methyl-5'-thioadenosine phosphorylase / adenosine deaminase: pgeF; purine/pyrimidine-nucleoside phosphorylase: D7D52_11390.
Xanthine => Xanthosine 5'-phosphate. Xanthosine 5'-phosphate + Diphosphate <=> Xanthine + 5-Phospho-alpha-D-ribose 1-diphosphate (R02142, EC 2.4.2.8). Catalysed by hypoxanthine phosphoribosyltransferase: hpt.
Xanthosine 5'-phosphate => Xanthosine. Xanthosine 5'-phosphate + H2O <=> Xanthosine + Orthophosphate (R02719, EC 3.1.3.5). Catalysed by 5'-nucleotidase: D7D52_30450; 5'-nucleotidase: D7D52_29085.
Xanthosine => Xanthine. Xanthosine + H2O <=> Xanthine + D-Ribose (R02143, EC 3.2.2.1). Catalysed by purine nucleosidase: D7D52_17735.
Xanthosine <=> Xanthine. Xanthosine + Orthophosphate <=> Xanthine + alpha-D-Ribose 1-phosphate (R02297, EC 2.4.2.1). Catalysed by purine-nucleoside phosphorylase: D7D52_15570; purine/pyrimidine-nucleoside phosphorylase: D7D52_11390.
(S)-Allantoin <=> (R)(-)-Allantoin (R03925, EC 5.1.99.3). Catalysed by allantoin racemase: D7D52_36985.
Urea => HCO3- + Ammonia. Urea + 2 H2O <=> HCO3- + 2 Ammonia (R13420, EC 3.5.1.5). Catalysed by urease subunit alpha: D7D52_08320; urease subunit beta: D7D52_08315; urease subunit gamma: D7D52_08310.
ADP => P1,P4-Bis(5'-adenosyl)tetraphosphate. ADP + ATP <=> Orthophosphate + P1,P4-Bis(5'-adenosyl)tetraphosphate (R00126, EC 2.7.7.53). Catalysed by ATP adenylyltransferase: D7D52_25945.
ATP => AMP. ATP + H2O <=> AMP + Diphosphate (R00087, EC 3.6.1.9). Catalysed by nucleoside triphosphate diphosphatase: D7D52_02350.
ATP => 3',5'-Cyclic AMP. ATP <=> 3',5'-Cyclic AMP + Diphosphate (R00089, EC 4.6.1.1). Catalysed by adenylate cyclase: D7D52_01695, D7D52_13245, D7D52_21615.
3',5'-Cyclic AMP => AMP. 3',5'-Cyclic AMP + H2O <=> AMP (R00191, EC 3.1.4.53). Catalysed by 3',5'-cyclic-AMP phosphodiesterase: D7D52_02285, D7D52_05580, D7D52_07900.
GMP => IMP. IMP + Ammonia + NADP+ <=> GMP + NADPH + H+ (R01134, EC 1.7.1.7). Catalysed by GMP reductase: D7D52_08220.
Guanosine => Guanine. Guanosine + H2O <=> Guanine + D-Ribose (R01677, EC 3.2.2.1). Catalysed by purine nucleosidase: D7D52_17735.
Guanine => GMP. GMP + Diphosphate <=> Guanine + 5-Phospho-alpha-D-ribose 1-diphosphate (R01229, EC 2.4.2.8). Catalysed by hypoxanthine phosphoribosyltransferase: hpt.
dGTP => dGMP. dGTP + H2O <=> dGMP + Diphosphate (R01855, EC 3.6.1.-). Catalysed by XTP/dITP diphosphohydrolase: D7D52_11145.
dGMP <=> Deoxyguanosine. dGMP + H2O <=> Deoxyguanosine + Orthophosphate (R01968, EC 3.1.3.5). Catalysed by 5'-nucleotidase: D7D52_30450; 5'-nucleotidase: D7D52_29085.
dGMP <=> dGDP. ATP + dGMP <=> ADP + dGDP (R02090, EC 2.7.4.8). Catalysed by guanylate kinase: D7D52_11865.
N6-Succino-2-amino-2'-deoxyadenylate => dZMP. N6-Succino-2-amino-2'-deoxyadenylate <=> dZMP + Fumarate (R12851, EC 4.3.2.2). Catalysed by adenylosuccinate lyase: D7D52_04875.
dZMP => dZDP. dZMP + ATP <=> dZDP + ADP (R12852, EC 2.7.4.8). Catalysed by guanylate kinase: D7D52_11865.
dZDP => dZTP. dZDP + ATP <=> dZTP + ADP (R12853, EC 2.7.4.6). Catalysed by nucleoside-diphosphate kinase: D7D52_09820.
Deoxyguanosine <=> Guanine. Deoxyguanosine + Orthophosphate <=> Guanine + 2-Deoxy-D-ribose 1-phosphate (R01969, EC 2.4.2.1). Catalysed by purine-nucleoside phosphorylase: D7D52_15570.
dGTP => Deoxyguanosine. dGTP + H2O <=> Deoxyguanosine + Triphosphate (R01856, EC 3.1.5.1). Catalysed by dGTPase: D7D52_23615.
GTP => GMP. GTP + H2O <=> GMP + Diphosphate (R00426, EC 3.6.1.9). Catalysed by nucleoside triphosphate diphosphatase: D7D52_02350.
GTP => Guanosine 3'-diphosphate 5'-triphosphate. ATP + GTP <=> AMP + Guanosine 3'-diphosphate 5'-triphosphate (R00429, EC 2.7.6.5). Catalysed by GTP diphosphokinase / guanosine-3',5'-bis(diphosphate) 3'-diphosphatase: D7D52_11380.
Guanosine 3'-diphosphate 5'-triphosphate <=> Guanosine 3',5'-bis(diphosphate). Guanosine 3'-diphosphate 5'-triphosphate + H2O <=> Guanosine 3',5'-bis(diphosphate) + Orthophosphate (R03409, EC 3.6.1.11, 3.6.1.40). Catalysed by exopolyphosphatase / guanosine-5'-triphosphate,3'-diphosphate pyrophosphatase: D7D52_02235, D7D52_06300.
Guanosine 3',5'-bis(diphosphate) <=> GDP. Guanosine 3',5'-bis(diphosphate) + H2O <=> GDP + Diphosphate (R00336, EC 3.1.7.2). Catalysed by GTP diphosphokinase / guanosine-3',5'-bis(diphosphate) 3'-diphosphatase: D7D52_11380.
GTP => 3',5'-Cyclic GMP. GTP <=> 3',5'-Cyclic GMP + Diphosphate (R00434, EC 4.6.1.1). Catalysed by adenylate cyclase: D7D52_01695, D7D52_13245, D7D52_21615.
IDP <=> ITP. ATP + IDP <=> ADP + ITP (R00722, EC 2.7.4.6). Catalysed by nucleoside-diphosphate kinase: D7D52_09820.
ITP => IMP. ITP + H2O <=> IMP + Diphosphate (R00720, EC 3.6.1.66). Catalysed by XTP/dITP diphosphohydrolase: D7D52_11145; nucleoside triphosphate diphosphatase: D7D52_02350.
alpha-D-Ribose 1-phosphate <=> D-Ribose 5-phosphate (R01057, EC 5.4.2.2). Catalysed by phosphoglucomutase: D7D52_32735.
XTP => Xanthosine 5'-phosphate. XTP + H2O <=> Xanthosine 5'-phosphate + Diphosphate (R02720, EC 3.6.1.66). Catalysed by XTP/dITP diphosphohydrolase: D7D52_11145.
dIDP <=> dITP. ATP + dIDP <=> ADP + dITP (R03530, EC 2.7.4.6). Catalysed by nucleoside-diphosphate kinase: D7D52_09820.
dITP => 2'-Deoxyinosine 5'-phosphate. dITP + H2O <=> 2'-Deoxyinosine 5'-phosphate + Diphosphate (R03531, EC 3.6.1.66). Catalysed by XTP/dITP diphosphohydrolase: D7D52_11145.
Sulfate => Adenylyl sulfate. ATP + Sulfate <=> Diphosphate + Adenylyl sulfate (R00529, EC 2.7.7.4). Catalysed by bifunctional enzyme CysN/CysC: cysC (D7D52_18675); sulfate adenylyltransferase subunit 1: D7D52_23805; sulfate adenylyltransferase subunit 2: cysD (D7D52_18670), D7D52_23800.
Adenylyl sulfate => 3'-Phosphoadenylyl sulfate. ATP + Adenylyl sulfate <=> ADP + 3'-Phosphoadenylyl sulfate (R00509, EC 2.7.1.25). Catalysed by bifunctional enzyme CysN/CysC: cysC.
Adenylyl sulfate => P1,P4-Bis(5'-adenosyl)tetraphosphate. Adenylyl sulfate + ATP <=> Sulfate + P1,P4-Bis(5'-adenosyl)tetraphosphate (R01618, EC 2.7.7.53). Catalysed by ATP adenylyltransferase: D7D52_25945.

The pathway described above: Purine metabolism - Nocardia yunnanensis
KEGG pathway nyu00230
Class: Metabolism > Nucleotide metabolism

## Modules complete in this genome
De novo purine biosynthesis, PRPP + glutamine => IMP (M00048)
Adenine ribonucleotide biosynthesis, IMP => ADP,ATP (M00049)
Guanine ribonucleotide biosynthesis, IMP => GDP,GTP (M00050)
Deoxyribonucleotide biosynthesis, ADP/GDP/CDP/UDP => dATP/dGTP/dCTP/dUTP (M00053)
PRPP biosynthesis, ribose-5P => PRPP (M00005)
Purine degradation, xanthine => urea (M00546)
Adenine ribonucleotide degradation, AMP => Urate (M00958)
